Organism: Carpinus fangiana
Source: MapMan bin assignment (PLAZA 5.0)

Enoyl-CoA hydratase (1):
Cfa023074

Hydroxyacyl-CoA dehydrogenase (2):
Cfa006216, Cfa017927

3-ketoacyl-CoA thiolase (7):
Cfa022573, Cfa014901, Cfa002547, Cfa021032, Cfa026673, Cfa026997, Cfa026948

Acetyl-CoA carboxylase (2):
Cfa015924, Cfa022865

MapMan bin: Secondary metabolism > phenolics > flavonoid biosynthesis > polyketide/acetate pathway
Identifier: 9.2.2.1
Parent bin: Secondary metabolism > phenolics > flavonoid biosynthesis
Child terms with annotated genes: Secondary metabolism > phenolics > flavonoid biosynthesis > polyketide/acetate pathway > enoyl-CoA hydratase (ECH) (1); Secondary metabolism > phenolics > flavonoid biosynthesis > polyketide/acetate pathway > hydroxyacyl-CoA dehydrogenase (HCD) (2); Secondary metabolism > phenolics > flavonoid biosynthesis > polyketide/acetate pathway > 3-ketoacyl-CoA thiolase (KAT) (7); Secondary metabolism > phenolics > flavonoid biosynthesis > polyketide/acetate pathway > acetyl-CoA carboxylase (ACC) (2)
